Protein translocation > chloroplast > thylakoid tail-anchored protein insertion system > targeting factor (GET3B/C)
Marchantia polymorpha, MapMan bin assignment (MapMan store resource 538)

Identifier: 23.1.8.1
Parent bin: Protein translocation > chloroplast > thylakoid tail-anchored protein insertion system

Genes assigned to this bin (1):
- mapoly0037s0120
